maker-scaffold01338-augustus-gene-0.35 targets
Castanea mollissima, PlantRegMap

Genes with the motif in their promoter (1042):
g26180 g11244 g47993 g55195 g18632 g34720 augustus_masked-scaffold06882-abinit-gene-0.2 maker-scaffold08329-snap-gene-0.16 g22798 g54602 g42858 augustus_masked-scaffold01037-abinit-gene-0.16 g29670 g10777 maker-scaffold09206-augustus-gene-0.19 g27911 g13563 g78980 g44421 g45023 maker-scaffold00513-augustus-gene-1.17 maker-scaffold12642-snap-gene-0.6 maker-scaffold01105-augustus-gene-0.41 maker-scaffold00229-snap-gene-1.27 g75324
snap_masked-scaffold11783-abinit-gene-0.4 g76412 maker-scaffold08587-augustus-gene-0.10 maker-scaffold01252-augustus-gene-0.37 g34147 g68761 g58758 g17709 g16416 g77233 g15401 g72556 g36045 g78974 g59574 g30422 g64486 g42523 g46161 g34377 maker-scaffold12203-snap-gene-0.11 g39271 snap_masked-scaffold03981-abinit-gene-0.7 g50619 g65043
maker-scaffold02335-snap-gene-0.32 g75444 g71999 g23422 g49552 g33918 g43616 g74322 g49227 g2965 g69531 g66593 g41051 g27979 g50850 g73974 g34278 g41489 g49077 g28345 g53206 snap_masked-scaffold05752-abinit-gene-0.10 maker-scaffold03750-augustus-gene-0.19 augustus_masked-scaffold00223-abinit-gene-1.2 g8759
g21217 g11139 g31043 snap_masked-scaffold08584-abinit-gene-0.10 g68995 maker-scaffold13585-snap-gene-0.9 g76422 g78240 g38643 g50842 maker-scaffold13452-augustus-gene-0.5 g55897 g72652 g37091 g50056 augustus_masked-scaffold40588-abinit-gene-0.0 g58303 g12394 g53660 g33912 g33325 g68144 g52682 g9101 g20738
g12503 maker-scaffold18017-snap-gene-0.4 snap_masked-scaffold08360-abinit-gene-0.4 maker-scaffold01064-snap-gene-0.50 g67904 g63692 maker-scaffold06545-snap-gene-0.11 g59500 g34364 maker-scaffold01628-snap-gene-0.28 g66594 g18977 g64663 g13961 g77206 g42799 g40745 maker-scaffold04079-snap-gene-0.21 g17502 g5897 g63133 g39238 g72163 g8542 snap_masked-scaffold05995-abinit-gene-0.10
g49712 g17431 augustus_masked-scaffold02659-abinit-gene-0.7 maker-scaffold04224-augustus-gene-0.20 g46986 g12590 g17468 snap_masked-scaffold04242-abinit-gene-0.6 g349 g12953 augustus_masked-scaffold20780-abinit-gene-0.0 g21653 g13327 g20132 g47637 g57969 maker-scaffold02578-augustus-gene-0.26 maker-scaffold00903-augustus-gene-0.33 g51730 maker-scaffold00255-snap-gene-0.42 g18814 g7261 g40545 g24432 g46004
augustus_masked-scaffold03769-abinit-gene-0.6 g56358 g69557 augustus_masked-scaffold32043-abinit-gene-0.0 snap_masked-scaffold03710-abinit-gene-0.18 g2913 g12439 g30652 g48963 g51017 g60008 g15026 maker-scaffold16605-snap-gene-0.5 g6014 g71349 g3090 g75445 g58665 g43642 g32599 g28433 g33796 g57012 g74453 g60517
maker-scaffold04215-augustus-gene-0.14 augustus_masked-scaffold09315-abinit-gene-0.0 g36167 augustus_masked-scaffold19223-abinit-gene-0.1 g17 g59279 snap_masked-scaffold04125-abinit-gene-0.9 g55166 g64863 g34144 g10209 snap_masked-scaffold01164-abinit-gene-0.19 g68588 g32199 augustus_masked-scaffold18601-abinit-gene-0.1 g66805 augustus_masked-scaffold33761-abinit-gene-0.0 g59311 g41826 g14148 g71325 g43786 g62634 g57756 g15895
augustus_masked-scaffold08962-abinit-gene-0.1 maker-scaffold11258-snap-gene-0.2 g58861 maker-scaffold17183-augustus-gene-0.5 g65867 augustus_masked-scaffold01765-abinit-gene-0.3 g2718 maker-scaffold01052-snap-gene-0.32 g48376 g58630 maker-scaffold04017-augustus-gene-0.20 g27867 augustus_masked-scaffold01244-abinit-gene-0.3 g33722 g64393 maker-scaffold00164-snap-gene-1.54 g10069 g64909 g51023 maker-scaffold00980-snap-gene-0.41 g7422 g38639 g25216 g61942 g3817
g8267 g38144 g22594 g49855 g67346 g50849 augustus_masked-scaffold26759-abinit-gene-0.0 g15966 g66875 g66781 g79120 g38230 g16 g38511 g22996 snap_masked-scaffold02531-abinit-gene-0.8 g39518 g78778 augustus_masked-scaffold00095-abinit-gene-1.9 g24387 g4849 g38231 g18621 maker-scaffold00534-augustus-gene-1.4 g50433
maker-scaffold07916-augustus-gene-0.8 augustus_masked-scaffold01016-abinit-gene-0.13 maker-scaffold10881-snap-gene-0.12 g18200 g7012 g5601 g20120 g25828 maker-scaffold03730-augustus-gene-0.11 augustus_masked-scaffold01535-abinit-gene-0.10 g45622 snap_masked-scaffold12860-abinit-gene-0.3 g71044 g43726 g56515 g17760 g51405 maker-scaffold04359-augustus-gene-0.11 augustus_masked-scaffold03448-abinit-gene-0.0 g7656 g38796 g75052 g61924 g32014 g5140
g26997 g31843 g12715 g11117 g57583 g65076 augustus_masked-scaffold13079-abinit-gene-0.0 augustus_masked-scaffold01341-abinit-gene-0.3 g59007 g52521 g29761 g20477 g18811 g59006 g53741 snap_masked-scaffold06810-abinit-gene-0.15 maker-scaffold02002-augustus-gene-0.33 g12954 g14604 g42965 g29701 snap_masked-scaffold08891-abinit-gene-0.5 g14257 g50620 augustus_masked-scaffold00147-abinit-gene-0.1
maker-scaffold10852-snap-gene-0.14 augustus_masked-scaffold23944-abinit-gene-0.0 g46870 g73413 g52536 maker-scaffold14353-augustus-gene-0.7 g80340 g7954 maker-scaffold04226-snap-gene-0.28 g62184 g40995 g21987 g47451 g57680 g44 g40968 g51255 snap_masked-scaffold06299-abinit-gene-0.5 g10054 g2945 g26664 g70524 maker-scaffold09760-augustus-gene-0.9 g58437 g72849
maker-scaffold02332-augustus-gene-0.30 g73192 augustus_masked-scaffold02931-abinit-gene-0.6 maker-scaffold00773-snap-gene-0.36 g12683 g54546 g13996 g35492 g22512 maker-scaffold08774-snap-gene-0.6 g23588 g1499 maker-scaffold04173-augustus-gene-0.12 g50876 g58561 g34518 g23675 g66117 g13346 g38065 g23860 g60229 g15774 g57033 g63072
g25995 g28443 g21268 snap_masked-scaffold01746-abinit-gene-0.11 maker-scaffold01078-snap-gene-0.25 g42717 g16690 g59724 g41374 g26764 maker-scaffold02690-augustus-gene-0.15 maker-scaffold01308-snap-gene-0.35 g43831 maker-scaffold25179-snap-gene-0.6 augustus_masked-scaffold00010-abinit-gene-2.2 g49230 maker-scaffold03896-augustus-gene-0.16 g33662 g77735 g62862 g11664 g79388 g54291 g34709 g34566
g44828 snap_masked-scaffold09249-abinit-gene-0.11 maker-scaffold39364-snap-gene-0.3 g44402 g42351 g39101 g37755 maker-scaffold05800-augustus-gene-0.11 g51404 g45629 g22720 g58174 g46763 maker-scaffold35420-snap-gene-0.1 augustus_masked-scaffold21152-abinit-gene-0.2 g55677 maker-scaffold05014-augustus-gene-0.15 g29632 g79223 g596 g60607 g59091 g50122 g2053 g54965
g15777 maker-scaffold22012-snap-gene-0.3 g52756 g8746 maker-scaffold15498-snap-gene-0.3 maker-scaffold14938-snap-gene-0.7 g40139 g52777 g29633 g54049 g34331 g61289 maker-scaffold01087-snap-gene-0.37 g76927 g50498 maker-scaffold04025-augustus-gene-0.23 g73141 g42440 g54452 g22853 maker-scaffold01580-snap-gene-0.34 g44299 g39701 g44451 g20715
g39343 maker-scaffold01414-snap-gene-0.33 g35101 g46034 g44165 maker-scaffold16759-snap-gene-0.6 g23673 g43594 maker-scaffold17653-snap-gene-0.2 g67905 g31992 augustus_masked-scaffold02774-abinit-gene-0.8 g17777 maker-scaffold05046-snap-gene-0.12 g43014 g48290 g13543 g2245 maker-scaffold02730-snap-gene-0.34 maker-scaffold04941-augustus-gene-0.14 g8973 maker-scaffold05246-augustus-gene-0.6 g58984 g2588 g37774
g52967 g44450 g67333 maker-scaffold00553-snap-gene-0.49 g13171 g12414 g8686 g23903 augustus_masked-scaffold05173-abinit-gene-0.4 maker-scaffold09905-snap-gene-0.7 maker-scaffold06577-augustus-gene-0.7 g9800 g51091 g36296 g28665 g29490 augustus_masked-scaffold13752-abinit-gene-0.0 g52671 g49756 g15724 maker-scaffold02334-snap-gene-0.23 g6851 g60102 g46547 g74356
g49921 g50080 g32226 g79420 maker-scaffold00973-snap-gene-0.34 g49189 g64635 g32380 g7834 maker-scaffold25653-snap-gene-0.3 g62275 g34713 g31828 g35870 g77819 augustus_masked-scaffold03687-abinit-gene-0.0 g22719 snap_masked-scaffold13604-abinit-gene-0.2 g31966 g33437 g25840 g58806 snap_masked-scaffold05848-abinit-gene-0.9 g73394 g28563
g49862 g43727 g26765 g28606 g40499 g20392 g47489 maker-scaffold06773-augustus-gene-0.11 augustus_masked-scaffold03273-abinit-gene-0.4 g39203 maker-scaffold11556-augustus-gene-0.5 g17473 g33660 maker-scaffold00034-augustus-gene-2.7 g18507 g16803 g56150 snap_masked-scaffold08559-abinit-gene-0.6 snap_masked-scaffold02352-abinit-gene-0.10 g28757 g49247 maker-scaffold01419-snap-gene-0.32 g17759 g32015 g2589
maker-scaffold03577-snap-gene-0.25 g47274 g78121 g966 g26384 snap_masked-scaffold36924-abinit-gene-0.0 snap_masked-scaffold19072-abinit-gene-0.0 maker-scaffold01047-augustus-gene-0.44 g57186 maker-scaffold06168-augustus-gene-0.19 g54778 g30215 snap_masked-scaffold01204-abinit-gene-0.37 g11266 g31472 g39476 augustus_masked-scaffold11962-abinit-gene-0.4 g72074 g69275 g20282 augustus_masked-scaffold07719-abinit-gene-0.1 g51229 g21650 maker-scaffold13815-augustus-gene-0.4 maker-scaffold06745-snap-gene-0.16
g66051 g51578 maker-scaffold05893-snap-gene-0.17 maker-scaffold07308-augustus-gene-0.9 maker-scaffold01466-snap-gene-0.32 augustus_masked-scaffold03140-abinit-gene-0.2 g71045 g39170 g15350 g9379 g41501 g2781 g25450 g70054 augustus_masked-scaffold00504-abinit-gene-1.1 g39822 g30701 g27951 maker-scaffold00393-snap-gene-1.16 g15767 g31314 g51866 g36276 maker-scaffold03330-snap-gene-0.23 g26737
g46581 g31407 g22965 maker-scaffold05403-snap-gene-0.22 g23400 augustus_masked-scaffold09793-abinit-gene-0.0 g52776 augustus_masked-scaffold02923-abinit-gene-0.9 g32024 g35139 g48236 g34436 g65734 g35000 g4340 maker-scaffold01040-augustus-gene-0.24 g64991 snap_masked-scaffold00497-abinit-gene-0.27 g57752 g57109 augustus_masked-scaffold06661-abinit-gene-0.0 maker-scaffold06937-snap-gene-0.10 maker-scaffold10091-augustus-gene-0.5 g64841 g3200
g6755 g16236 maker-scaffold04876-snap-gene-0.26 augustus_masked-scaffold00078-abinit-gene-0.1 g41502 g49711 g64405 g78370 g49487 maker-scaffold03814-augustus-gene-0.23 g60146 g19569 g46910 g12416 maker-scaffold03012-snap-gene-0.27 g58643 maker-scaffold04406-augustus-gene-0.22 g790 g19010 g46376 g76915 g7226 g61842 g44729 g60918
g32221 maker-scaffold01780-augustus-gene-0.16 g60513 g32792 g33438 maker-scaffold00029-augustus-gene-0.34 maker-scaffold18954-snap-gene-0.3 g67669 g20388 maker-scaffold01596-snap-gene-0.42 g56822 g21115 g76926 g8347 g29669 g12961 g56581 g15464 g12592 maker-scaffold00433-augustus-gene-0.37 maker-scaffold07738-augustus-gene-0.9 g44497 maker-scaffold03641-augustus-gene-0.10 g32142 g1206
g66377 g19742 maker-scaffold05298-snap-gene-0.18 g67115 augustus_masked-scaffold00767-abinit-gene-0.2 g53526 g56823 snap_masked-scaffold02975-abinit-gene-0.13 g11975 g47742 g2717 g75133 g54277 g53343 g55248 g16878 g71288 g62635 g64990 maker-scaffold01009-snap-gene-0.47 maker-scaffold07280-augustus-gene-0.10 g24280 maker-scaffold05295-augustus-gene-0.26 g39633 g26534
g13833 g17862 g75401 maker-scaffold02520-snap-gene-0.24 g27388 maker-scaffold01542-augustus-gene-0.43 g13770 augustus_masked-scaffold38981-abinit-gene-0.0 augustus_masked-scaffold00136-abinit-gene-1.3 maker-scaffold04243-snap-gene-0.21 augustus_masked-scaffold01175-abinit-gene-0.3 g55174 g55034 g78334 g55252 g68874 g3130 maker-scaffold18745-snap-gene-0.9 maker-scaffold08819-snap-gene-0.11 g20779 augustus_masked-scaffold16659-abinit-gene-0.0 maker-scaffold18450-augustus-gene-0.5 maker-scaffold24784-snap-gene-0.3 g21340 g17478
g21368 g34616 g75159 g33723 g77095 augustus_masked-scaffold19543-abinit-gene-0.0 maker-scaffold01068-augustus-gene-0.34 g44502 g70525 maker-scaffold01579-snap-gene-0.35 maker-scaffold03436-snap-gene-0.18 maker-scaffold05403-augustus-gene-0.16 g55878 g42171 g71183 g38138 g53838 maker-scaffold05642-snap-gene-0.16 g54930 g49548 g1837 g79333 g29432 g47695 g57729
g22281 g2533 g25159 g30428 g52839 augustus_masked-scaffold02635-abinit-gene-0.4 g48592 snap_masked-scaffold28139-abinit-gene-0.5 g19095 g23056 maker-scaffold00424-augustus-gene-1.6 g6289 g12620 snap_masked-scaffold11663-abinit-gene-0.7 g77388 g13564 g47743 g66829 g12591 g52535 g23187 snap_masked-scaffold29811-abinit-gene-0.1 maker-scaffold03258-augustus-gene-0.20 g8850 g64224
g37487 g17350 g11871 g24493 g69999 g19741 g10159 g24737 maker-scaffold02910-snap-gene-0.22 g62328 g10776 g27478 g8160 maker-scaffold04702-snap-gene-0.14 g34305 g37917 g56606 g56722 g11198 augustus_masked-scaffold04159-abinit-gene-0.0 g27255 augustus_masked-scaffold13176-abinit-gene-0.0 g29444 augustus_masked-scaffold20884-abinit-gene-0.0 g21449
g59893 g21550 g32235 g25273 g34372 maker-scaffold03662-snap-gene-0.18 g10997 g7013 g44115 maker-scaffold02592-snap-gene-0.19 g26488 g3439 g74561 g3293 maker-scaffold10666-snap-gene-0.5 g49845 g78388 g65997 g12314 maker-scaffold00802-snap-gene-0.44 g45068 g8751 g78000 maker-scaffold04078-augustus-gene-0.16 g39632
g41184 maker-scaffold02712-augustus-gene-0.32 augustus_masked-scaffold33831-abinit-gene-0.1 g28868 snap_masked-scaffold10029-abinit-gene-0.7 g43899 g75317 g44339 g43371 g76088 g12170 augustus_masked-scaffold01097-abinit-gene-0.8 g58243 g60929 g39293 g43319 maker-scaffold02914-snap-gene-0.19 g10516 maker-scaffold08243-snap-gene-0.15 maker-scaffold05754-snap-gene-0.15 g1868 g67315 g28988 g14065 maker-scaffold13960-augustus-gene-0.5
maker-scaffold14607-snap-gene-0.10 g4028 g1815 maker-scaffold23751-snap-gene-0.3 g27868 augustus_masked-scaffold03263-abinit-gene-0.0 g23861 g14715 g13565 maker-scaffold06774-augustus-gene-0.13 g26792 g77011 g10539 maker-scaffold00135-snap-gene-1.38 g48976 g4339 augustus_masked-scaffold09659-abinit-gene-0.2 maker-scaffold10840-augustus-gene-0.8 g18434 g16077 g44607 g63871 maker-scaffold00668-snap-gene-0.46 g34876 g7866
g8381 g64864 augustus_masked-scaffold12653-abinit-gene-0.0 augustus_masked-scaffold12702-abinit-gene-0.2 g71412 g53993 g40728 g32520 g67672 g7145 augustus_masked-scaffold27339-abinit-gene-0.1 maker-scaffold00151-snap-gene-0.44 maker-scaffold10151-snap-gene-0.6 g4918 g26522 g16668 maker-scaffold02576-snap-gene-0.24 g66368 g73412 g53282 g26492 g21011 g10946 maker-scaffold07566-snap-gene-0.15 g39519
g27100 g7206 g8238 g44934 g55740 g37092 snap_masked-scaffold01148-abinit-gene-0.17 g74562 maker-scaffold00791-snap-gene-0.38 g44103 g6213 g25925 g25007 maker-scaffold00391-augustus-gene-0.43 maker-scaffold01466-snap-gene-0.33 g13765 g6850 maker-scaffold00200-snap-gene-0.54 g72112 maker-scaffold10228-snap-gene-0.6 g77373 maker-scaffold02597-augustus-gene-0.28 g24382 g29112 g66403
g1816 g6521 maker-scaffold00423-augustus-gene-0.25 maker-scaffold16025-snap-gene-0.6 maker-scaffold06858-augustus-gene-0.6 augustus_masked-scaffold18601-abinit-gene-0.2 g71271 augustus_masked-scaffold13275-abinit-gene-0.0 augustus_masked-scaffold01931-abinit-gene-0.12 g76248 g14615 maker-scaffold05275-snap-gene-0.9 g40858 g30841 g14223 g38877 maker-scaffold14007-snap-gene-0.9 g12931 g50322 maker-scaffold02549-snap-gene-0.31 g33343 maker-scaffold03225-augustus-gene-0.17 g33795 g27101 g16272
g48596 maker-scaffold01955-snap-gene-0.35 g6769 g48915 snap_masked-scaffold04100-abinit-gene-0.10 g27696 maker-scaffold03560-augustus-gene-0.7 g42934 maker-scaffold05621-snap-gene-0.9 g3071 g13415 g71638 g40967 g19267 g16667 maker-scaffold07690-augustus-gene-0.25 g73973 maker-scaffold02069-augustus-gene-0.15 g11159 g73159 g6532 maker-scaffold06665-augustus-gene-0.11 g21069 g11312 g49886
g57855 maker-scaffold02248-snap-gene-0.37 g22420 snap_masked-scaffold00129-abinit-gene-0.17 g7996 g2666 g36100 snap_masked-scaffold01542-abinit-gene-0.35 g26327 g56071 maker-scaffold09044-augustus-gene-0.7 g34330 augustus_masked-scaffold24175-abinit-gene-0.0 g62329 augustus_masked-scaffold00165-abinit-gene-0.0 maker-scaffold06562-snap-gene-0.23 g28256 g51254 g76455 maker-scaffold05911-snap-gene-0.17 g49657 g32019 g56795 g20391 g54270
g13136 g47405 g40799 maker-scaffold00806-snap-gene-0.58 g5387 g66077 maker-scaffold00863-snap-gene-0.35 g65 g42452 g67526 g39195 g20619 maker-scaffold00771-snap-gene-0.35 g47563 g3420 g76826 maker-scaffold01741-augustus-gene-0.21 maker-scaffold03998-snap-gene-0.14 maker-scaffold00119-snap-gene-1.35 g51224 maker-scaffold04375-augustus-gene-0.14 g77207 g47322 g32267 g77387
augustus_masked-scaffold06149-abinit-gene-0.7 g62798 g10459 g58698 g48118 g33620 maker-scaffold01380-snap-gene-0.37 g21647 g2037 g29415 augustus_masked-scaffold12078-abinit-gene-0.0 g62861 maker-scaffold02659-augustus-gene-0.27 g16767 g2713 g32192 maker-scaffold02695-augustus-gene-0.27 g56957 augustus_masked-scaffold17212-abinit-gene-0.0 g20360 g52696 g12602 augustus_masked-scaffold41255-abinit-gene-0.0 maker-scaffold00778-snap-gene-0.39 g30661
g27174 g20292 g44792 g11740 augustus_masked-scaffold37485-abinit-gene-0.0 g18631 maker-scaffold00943-augustus-gene-0.27 g7655 g14070 g34900 g66449 g77052 maker-scaffold09724-snap-gene-0.7 g25275 g65974 g28441 g65926
